A KEGG organism pathway
Organism: Candidatus Cardinium hertigii (Prokaryotes > Bacteria > Bacteroidota > Cardinium)
Projected from a reference pathway through KEGG orthologs, so not all of it need apply to this organism.

[Genes]
dnaQ (DK880_00891): DNA polymerase III subunit epsilon [K02342; EC 2.7.7.7]
dnaE (DK880_00791): DNA polymerase III subunit alpha [K02337; EC 2.7.7.7]
dnaX_2 (DK880_00271): DNA polymerase III subunit tau [K02343; EC 2.7.7.7]
dnaX_3 (DK880_00839): DNA polymerase III subunit tau [K02343; EC 2.7.7.7]
dnaX_1 (DK880_00052): DNA polymerase III subunit tau [K02341; EC 2.7.7.7]
yqeN (DK880_00509): putative protein YqeN [K02340; EC 2.7.7.7]
dnaN (DK880_00205): Beta sliding clamp [K02338; EC 2.7.7.7]
dnaC (DK880_00069): Replicative DNA helicase [K02314; EC 5.6.2.3]
dnaG (DK880_00560): DNA primase [K02316; EC 2.7.7.101]
ssb (DK880_00853): Single-stranded DNA-binding protein [K03111]
rnhA (DK880_00495): Ribonuclease HI [K03469; EC 3.1.26.4]
rnhB (DK880_00468): Ribonuclease HII [K03470; EC 3.1.26.4]
polA (DK880_00405): DNA polymerase I [K02335; EC 2.7.7.7]
ligA (DK880_00906): DNA ligase [K01972; EC 6.5.1.2]

The pathway described above: DNA replication - Candidatus Cardinium hertigii
KEGG pathway cher03030
Class: Genetic Information Processing > Replication and repair
